MapMan bin: RNA processing > organelle machineries > RNA splicing > plastidial RNA splicing > group-II intron splicing > MatK maturase
Species: Arabidopsis thaliana
Database: MapMan bin assignment (Mercator4 X4, Ensembl Plants 39)
Identifier: 16.10.1.1.1.1
Parent bin: RNA processing > organelle machineries > RNA splicing > plastidial RNA splicing > group-II intron splicing

Genes assigned to this bin (1):
- ATCG00040
